Pathway: Hepatocellular carcinoma - Meriones unguiculatus (Mongolian gerbil)
KEGG pathway mun05225
Organism: Meriones unguiculatus (Mongolian gerbil) (Eukaryotes > Animals > Mammals > Rodents)
The steps and any description are KEGG's general ones. This genome's genes are matched to them by orthology.
Class: Human Diseases > Cancer: specific types

Hepatocellular carcinoma (HCC) is a major type of primary liver cancer and one of the rare human neoplasms etiologically linked to viral factors. It has been shown that, after HBV/HCV infection and alcohol or aflatoxin B1 exposure, genetic and epigenetic changes occur. The recurrent mutated genes were found to be highly enriched in multiple key driver signaling processes, including telomere maintenance, TP53, cell cycle regulation, the Wnt/beta-catenin pathway (CTNNB1 and AXIN1), the phosphatidylinositol-3 kinase (PI3K)/AKT/mammalian target of rapamycin (mTOR) pathway. Recent studies using whole-exome sequencing have revealed recurrent mutations in new driver genes involved in the chromatin remodelling (ARID1A and ARID2) and the oxidative stress (NFE2L2) pathways.

Interactions and regulation (reference wiring, genes placed by orthology):
- Key: -> activation, -| inhibition, => induced expression, =| repressed expression, --- binding, -+- dissociation, ..> indirect effect, -/- lost interaction, ... state change.
- Tgfa -> Egfr
- Egfr -> Shc1 group (Shc1, Shc2, Shc3, Shc4); Pik3cb group (Pik3cb, Pik3ca, Pik3cd, Pik3r2, Pik3r1, Pik3r3)
- Egfr -> Plcg1/Plcg2 (indirect effect)
- Shc1 group -> Grb2
- Grb2 -> Sos1/Sos2
- Sos1/Sos2 -> Hras group (Hras, Kras, Nras, 110544642 [NRAS])
- Hras group -> Araf/Braf/Raf1
- Araf/Braf/Raf1 -> Map2k1/Map2k2 (phosphorylation)
- Map2k1/Map2k2 -> Mapk3/Mapk1 (phosphorylation)
- Plcg1/Plcg2 -> D-myo-Inositol 1,4,5-trisphosphate; Diacylglycerol
- Diacylglycerol -> Prkca/Prkcb/Prkcg
- Prkca/Prkcb/Prkcg -> Elk1
- Pik3cb group -> Phosphatidylinositol-3,4,5-trisphosphate
- Phosphatidylinositol-3,4,5-trisphosphate -> Akt2/Akt1/Akt3
- Akt2/Akt1/Akt3 -> Mtor (indirect effect)
- Akt2/Akt1/Akt3 -| Bad
- Bad -| Bcl2l1
- Mtor -> Rps6kb1/Rps6kb2
- Calcium cation -> Prkca/Prkcb/Prkcg
- Rb1 -/- E2f1/E2f2/E2f3
- Igf2 -> Igf1r
- Igf1r -> Shc1 group; Pik3cb group
- Tert -> DNA
- Pten -/- Phosphatidylinositol-3,4,5-trisphosphate
- Tp53 -/- Cdkn1a; Gadd45b/Gadd45a/Gadd45g; Bax; Bak1; Ddb2; Polk
- 110554386 [CDKN2A] -/- the complex of Cdk4/Cdk6 + Ccnd1
- the complex of Cdk4/Cdk6 + Ccnd1 phosphorylates Rb1
- Rb1 -+- E2f1/E2f2/E2f3
- Tgfb1/Tgfb2/Tgfb3 -> the complex of Tgfbr1 + Tgfbr2
- the complex of Tgfbr1 + Tgfbr2 -/- Smad2/Smad3
- Smad2/Smad3 --- Smad4
- Wnt1 group (Wnt1, Wnt2b, Wnt2, Wnt3, Wnt3a, Wnt4, Wnt5a, Wnt5b, Wnt6, Wnt7b, Wnt7a, Wnt8a, Wnt8b, Wnt9b, Wnt9a, Wnt10b, Wnt10a, Wnt11, Wnt16) -> the complex of Lrp5/Lrp6 + Fzd1 group (Fzd1, Fzd7, Fzd2, Fzd3, Fzd4, Fzd8, Fzd5, Fzd6, Fzd10, Fzd9)
- Fzd1 group -> Dvl3/Dvl2/Dvl1
- Dvl3/Dvl2/Dvl1 --- 110556643 [FRAT1]
- Dvl3/Dvl2/Dvl1 -| Gsk3b
- Superoxide -| Keap1
- Keap1 -| Nfe2l2
- Acrolein -| Keap1
- Hydroperoxyl radical -| Keap1
- 4-Hydroxynonenal -| Keap1
- the complex of Axin1/Axin2 + Apc/Apc2 + Gsk3b -| the complex of Csnk1a1 + Ctnnb1 (phosphorylation)
- Hydrogen peroxide -| Keap1
- Nitric oxide -| Keap1
- Ctnnb1 -> Tcf7 group (Tcf7, Tcf7l1, Tcf7l2, Lef1)
- Tcf7 group => Myc; Ccnd1
- Hydroxyl radical -| Keap1
- Nfe2l2 => Hmox1/110544368 [HMOX1]; Nqo1; Gstm4 group (Gstm4, Gstm3, Mgst2, Gsto2, Gsto1, Mgst3, Mgst1, 110545508 [GST], 110545509 [GST], 110545510 [GST], 110545512 [GST], 110545513 [GST], 110545532 [GST], 110548307 [GST], 110548312 [GST], 110558691 [GST], 110558696 [GST], 110558698 [GST], 110560491 [GST], 110560493 [GST], 110560494 [GST], 110560497 [GST], 132646041 [GST], 110560369 [GSTP], 110560370 [GSTP]); Txnrd1/Txnrd2/Txnrd3
- Hgf -> Met
- Met -> Grb2; Gab1
- Gab1 -> Pik3cb group
- Akt2/Akt1/Akt3 -| Bad (phosphorylation)
- the complex of Arid1a/Arid1b + Actg1/Actb + Phf10/Dpf1/Dpf3 + Actl6a/Actl6b + Smarcd2/Smarcd1/Smarcd3 + Smarce1 --- the complex of Smarcb1 + Smarcc2/Smarcc1 + Smarca2/Smarca4
- the complex of Smarcb1 + Smarcc2/Smarcc1 + Smarca2/Smarca4 --- the complex of Arid2 + Pbrm1 + Smarce1 + Brd7 + Actg1/Actb + Actl6a/Actl6b + Smarcd2/Smarcd1/Smarcd3 + Phf10/Dpf1/Dpf3

Genes:
- Wnt2b (110546992): protein Wnt-2b [K00182]
- Wnt2 (110548404): protein Wnt-2 isoform X1 [K00182]
- Wnt3 (110545664): proto-oncogene Wnt-3 [K00312]
- Wnt3a (110552179): protein Wnt-3a [K00312]
- Nqo1 (110546152): NAD(P)H dehydrogenase [quinone] 1 isoform X1 [K00355; EC 1.6.5.2]
- Wnt4 (110545007): protein Wnt-4 [K00408]
- Wnt5a (110560692): protein Wnt-5a isoform X1 [K00444]
- Wnt5b (110562132): protein Wnt-5b [K00444]
- Wnt6 (110566399): protein Wnt-6 [K00445]
- 110544368: LOW QUALITY PROTEIN: heme oxygenase 1-like [K00510; EC 1.14.14.18]
- Hmox1 (110560720): heme oxygenase 1 [K00510; EC 1.14.14.18]
- Wnt7b (110545047): protein Wnt-7b isoform X2 [K00572]
- Wnt7a (110549843): protein Wnt-7a [K00572]
- Wnt8a (110551101): protein Wnt-8a isoform X1 [K00714]
- Wnt8b (110556815): protein Wnt-8b [K00714]
- 110545508: glutathione S-transferase Mu 1 [K00799; EC 2.5.1.18]
- 110545509: glutathione S-transferase Mu 7 isoform X2 [K00799; EC 2.5.1.18]
- 110545510: glutathione S-transferase Mu 6 isoform X1 [K00799; EC 2.5.1.18]
- 110545512: glutathione S-transferase Mu 3 [K00799; EC 2.5.1.18]
- 110545513: glutathione S-transferase Mu 2-like [K00799; EC 2.5.1.18]
- Gstm4 (110545515): glutathione S-transferase Mu 4 isoform X2 [K00799; EC 2.5.1.18]
- 110545532: glutathione S-transferase Mu 2 [K00799; EC 2.5.1.18]
- Gstm3 (110545544): glutathione S-transferase Mu 3 isoform X2 [K00799; EC 2.5.1.18]
- 110548307: glutathione S-transferase alpha-5 [K00799; EC 2.5.1.18]
- 110548312: glutathione S-transferase-like [K00799; EC 2.5.1.18]
- Mgst2 (110549425): microsomal glutathione S-transferase 2 isoform X1 [K00799; EC 2.5.1.18]
- Gsto2 (110550379): glutathione S-transferase omega-2 isoform X1 [K00799; EC 2.5.1.18]
- Gsto1 (110550383): glutathione S-transferase omega-1 [K00799; EC 2.5.1.18]
- Mgst3 (110551803): glutathione S-transferase 3, mitochondrial [K00799; EC 2.5.1.18]
- 110558691: glutathione S-transferase theta-4 [K00799; EC 2.5.1.18]
- 110558696: glutathione S-transferase theta-3 [K00799; EC 2.5.1.18]
- 110558698: glutathione S-transferase theta-2-like isoform X2 [K00799; EC 2.5.1.18]
- Mgst1 (110558924): microsomal glutathione S-transferase 1 isoform X1 [K00799; EC 2.5.1.18]
- 110560491: glutathione S-transferase alpha-4 [K00799; EC 2.5.1.18]
- 110560493: glutathione S-transferase A2 [K00799; EC 2.5.1.18]
- 110560494: glutathione S-transferase A2-like [K00799; EC 2.5.1.18]
- 110560497: glutathione S-transferase A2-like [K00799; EC 2.5.1.18]
- 132646041: glutathione S-transferase theta-1 [K00799; EC 2.5.1.18]
- Pik3cb (110548394): phosphatidylinositol 4,5-bisphosphate 3-kinase catalytic subunit beta isoform isoform X1 [K00922; EC 2.7.1.153]
- Pik3ca (110556252): phosphatidylinositol 4,5-bisphosphate 3-kinase catalytic subunit alpha isoform [K00922; EC 2.7.1.153]
- Pik3cd (110565112): phosphatidylinositol 4,5-bisphosphate 3-kinase catalytic subunit delta isoform isoform X1 [K00922; EC 2.7.1.153]
- Wnt9b (110545623): protein Wnt-9b [K01064]
- Wnt9a (110566850): protein Wnt-9a [K01064]
- Pten (110561175): phosphatidylinositol 3,4,5-trisphosphate 3-phosphatase and dual-specificity protein phosphatase PTEN [K01110; EC 3.1.3.16, 3.1.3.48, 3.1.3.67]
- Plcg1 (110552794): 1-phosphatidylinositol 4,5-bisphosphate phosphodiesterase gamma-1 isoform X1 [K01116; EC 3.1.4.11]
- Wnt10b (110547434): protein Wnt-10b [K01357]
- Wnt10a (110566381): protein Wnt-10a [K01357]
- Wnt11 (110562445): protein Wnt-11 isoform X1 [K01384]
- Wnt16 (110559723): protein Wnt-16 [K01558]
- Apc (110551111): adenomatous polyposis coli protein isoform X1 [K02085]
- Apc2 (110551354): adenomatous polyposis coli protein 2 isoform X2 [K02085]
- Cdk4 (110561245): cyclin-dependent kinase 4 [K02089; EC 2.7.11.22]
- Cdk6 (110558380): cyclin-dependent kinase 6 [K02091; EC 2.7.11.22]
- Ctnnb1 (110561755): catenin beta-1 [K02105]
- Axin1 (110548696): axin-1 isoform X1 [K02157]
- Bad (110551603): bcl2-associated agonist of cell death isoform X1 [K02158]
- Bax (110560658): apoptosis regulator BAX isoform X1 [K02159]
- Fzd2 (110551883): frizzled-2 [K02235]
- Fzd3 (110559143): frizzled-3 isoform X1 [K02329]
- Dvl3 (110549383): segment polarity protein dishevelled homolog DVL-3 [K02353]
- Dvl2 (110555096): segment polarity protein dishevelled homolog DVL-2 isoform X1 [K02353]
- Dvl1 (110560090): segment polarity protein dishevelled homolog DVL-1 isoform X1 [K02353]
- Fzd4 (110546346): frizzled-4 [K02354]
- Fzd8 (110549754): frizzled-8 [K02375]
- Fzd5 (110551440): frizzled-5 [K02375]
- Fzd6 (110562212): frizzled-6 [K02376]
- Fzd1 (110557235): frizzled-1 [K02432]
- Fzd7 (110559106): frizzled-7 [K02432]
- Tcf7 (110549622): transcription factor 7 isoform X6 [K02620]
- Pik3r2 (110549145): phosphatidylinositol 3-kinase regulatory subunit beta [K02649]
- Pik3r1 (110553683): phosphatidylinositol 3-kinase regulatory subunit alpha isoform X1 [K02649]
- Pik3r3 (110563512): phosphatidylinositol 3-kinase regulatory subunit gamma isoform X1 [K02649]
- Prkca (110555335): protein kinase C alpha type [K02677; EC 2.7.11.13]
- Hras (110553931): GTPase HRas isoform X1 [K02833]
- Fzd10 (110550159): frizzled-10 [K02842]
- Fzd9 (110564350): frizzled-9 [K02842]
- Lrp5 (110547061): low-density lipoprotein receptor-related protein 5 isoform X1 [K03068]
- Lrp6 (110551009): low-density lipoprotein receptor-related protein 6 isoform X1 [K03068]
- 110556643: proto-oncogene FRAT1 [K03069]
- Gsk3b (110555390): glycogen synthase kinase-3 beta isoform X4 [K03083; EC 2.7.11.26]
- Sos1 (110547073): son of sevenless homolog 1 isoform X1 [K03099]
- Sos2 (110556913): son of sevenless homolog 2 isoform X1 [K03099]
- Wnt1 (110547435): LOW QUALITY PROTEIN: proto-oncogene Wnt-1 [K03209]
- Polk (110563772): DNA polymerase kappa isoform X1 [K03511; EC 2.7.7.7]
- Egfr (110539539): epidermal growth factor receptor [K04361; EC 2.7.10.1]
- Grb2 (110547825): growth factor receptor-bound protein 2 [K04364]
- Braf (110545779): serine/threonine-protein kinase B-raf isoform X8 [K04365; EC 2.7.11.1]
- Raf1 (110550814): RAF proto-oncogene serine/threonine-protein kinase isoform X2 [K04366; EC 2.7.11.1]
- Map2k1 (110559000): dual specificity mitogen-activated protein kinase kinase 1 [K04368; EC 2.7.12.2]
- Map2k2 (110555605): dual specificity mitogen-activated protein kinase kinase 2 isoform X1 [K04369; EC 2.7.12.2]
- Mapk3 (110547978): mitogen-activated protein kinase 3 [K04371; EC 2.7.11.24]
- Mapk1 (110553796): mitogen-activated protein kinase 1 isoform X2 [K04371; EC 2.7.11.24]
- Elk1 (110543001): ETS domain-containing protein Elk-1 [K04375]
- Myc (110560064): myc proto-oncogene protein [K04377]
- Axin2 (110563522): axin-2 [K04385]
- Tgfbr2 (110547249): TGF-beta receptor type-2 isoform X1 [K04388; EC 2.7.11.30]
- Gadd45b (110555604): growth arrest and DNA damage-inducible protein GADD45 beta [K04402]
- Gadd45a (110558423): growth arrest and DNA damage-inducible protein GADD45 alpha isoform X2 [K04402]
- Gadd45g (110559073): growth arrest and DNA damage-inducible protein GADD45 gamma [K04402]
- Tp53 (110555127): cellular tumor antigen p53 isoform X1 [K04451]
- Akt2 (110556719): RAC-beta serine/threonine-protein kinase isoform X1 [K04456; EC 2.7.11.1]
- Akt1 (110558966): RAC-alpha serine/threonine-protein kinase [K04456; EC 2.7.11.1]
- Akt3 (110564898): RAC-gamma serine/threonine-protein kinase isoform X1 [K04456; EC 2.7.11.1]
- Tcf7l1 (110541202): transcription factor 7-like 1 isoform X1 [K04490]
- Tcf7l2 (110545126): transcription factor 7-like 2 isoform X10 [K04491]
- Lef1 (110553391): lymphoid enhancer-binding factor 1 isoform X2 [K04492]
- Smad2 (110550301): mothers against decapentaplegic homolog 2 isoform X1 [K04500]
- Smad4 (110550715): mothers against decapentaplegic homolog 4 isoform X1 [K04501]
- Ccnd1 (110546940): G1/S-specific cyclin-D1 isoform X2 [K04503]
- Bcl2l1 (110550083): bcl-2-like protein 1 isoform X1 [K04570]
- Tgfbr1 (110551136): TGF-beta receptor type-1 isoform X1 [K04674; EC 2.7.11.30]
- Rps6kb1 (110553742): ribosomal protein S6 kinase beta-1 isoform X1 [K04688; EC 2.7.11.1]
- Rps6kb2 (110560360): ribosomal protein S6 kinase beta-2 isoform X1 [K04688; EC 2.7.11.1]
- Igf1r (110547261): insulin-like growth factor 1 receptor isoform X1 [K05087; EC 2.7.10.1]
- Met (110558703): hepatocyte growth factor receptor [K05099; EC 2.7.10.1]
- Hgf (110565312): hepatocyte growth factor isoform X1 [K05460]
- Nfe2l2 (110562029): nuclear factor erythroid 2-related factor 2 isoform X1 [K05638]
- Actg1 (110548804): actin, cytoplasmic 2 [K05692]
- Actb (110558188): actin, cytoplasmic 1 [K05692]
- Plcg2 (110550263): 1-phosphatidylinositol 4,5-bisphosphate phosphodiesterase gamma-2 [K05859; EC 3.1.4.11]
- Shc1 (110551574): SHC-transforming protein 1 isoform X1 [K06279]
- Rb1 (110553592): retinoblastoma-associated protein [K06618]
- E2f3 (110561800): transcription factor E2F3 isoform X3 [K06620]
- 110554386: cyclin-dependent kinase inhibitor 2A [K06621]
- Cdkn1a (110546586): cyclin-dependent kinase inhibitor 1 isoform X2 [K06625]
- Mtor (110548161): serine/threonine-protein kinase mTOR [K07203; EC 2.7.11.1]
- Kras (110558913): GTPase KRas isoform X1 [K07827]
- 110544642: GTPase NRas [K07828]
- Nras (110544765): GTPase NRas [K07828]
- Tgfa (110547163): protransforming growth factor alpha [K08774]
- Araf (110541705): serine/threonine-protein kinase A-Raf isoform X1 [K08845; EC 2.7.11.1]
- Csnk1a1 (110546689): casein kinase I isoform X1 [K08957; EC 2.7.11.1]
- E2f2 (110545385): transcription factor E2F2 [K09389]
- Gab1 (110555404): GRB2-associated-binding protein 1 isoform X1 [K09593]
- Ddb2 (110550733): DNA damage-binding protein 2 [K10140]
- Keap1 (110555771): kelch-like ECH-associated protein 1 [K10456]
- Tert (110545360): telomerase reverse transcriptase isoform X1 [K11126; EC 2.7.7.49]
- Actl6a (110556259): actin-like protein 6A [K11340]
- Smarca2 (110540748): SWI/SNF-related matrix-associated actin-dependent regulator of chromatin subfamily A member 2/4 [K11647; EC 5.6.2.-]
- Smarca4 (110552454): SWI/SNF-related matrix-associated actin-dependent regulator of chromatin subfamily A member 2/4 [K11647; EC 5.6.2.-]
- Smarcb1 (110558694): SWI/SNF-related matrix-associated actin-dependent regulator of chromatin subfamily B member 1 [K11648]
- Smarcc2 (110559378): SWI/SNF-related matrix-associated actin-dependent regulator of chromatin subfamily C [K11649]
- Smarcc1 (110564429): SWI/SNF-related matrix-associated actin-dependent regulator of chromatin subfamily C [K11649]
- Smarcd2 (110547028): SWI/SNF-related matrix-associated actin-dependent regulator of chromatin subfamily D [K11650]
- Smarcd1 (110547413): SWI/SNF-related matrix-associated actin-dependent regulator of chromatin subfamily D [K11650]
- Smarcd3 (110562864): SWI/SNF-related matrix-associated actin-dependent regulator of chromatin subfamily D [K11650]
- Smarce1 (110539363): SWI/SNF-related matrix-associated actin-dependent regulator of chromatin subfamily E member 1 [K11651]
- Actl6b (110556772): actin-like protein 6B [K11652]
- Arid1a (110552356): AT-rich interactive domain-containing protein 1 [K11653]
- Arid1b (110555696): AT-rich interactive domain-containing protein 1 [K11653]
- Brd7 (110560764): bromodomain-containing protein 7 [K11723]
- Pbrm1 (110547564): protein polybromo-1 [K11757]
- Arid2 (110546173): AT-rich interactive domain-containing protein 2 [K11765]
- Tgfb1 (110561197): transforming growth factor beta-1 proprotein [K13375]
- Tgfb2 (110549244): transforming growth factor beta-2 proprotein isoform X2 [K13376]
- Tgfb3 (110558214): transforming growth factor beta-3 proprotein [K13377]
- Igf2 (110546690): insulin-like growth factor II isoform X1 [K13769]
- Bak1 (110543676): bcl-2 homologous antagonist/killer isoform X1 [K14021]
- Shc2 (110551355): SHC-transforming protein 2 isoform X4 [K17447]
- Shc3 (110559069): SHC-transforming protein 3 [K17448]
- Shc4 (110550937): SHC-transforming protein 4 [K17449]
- E2f1 (110554547): transcription factor E2F1 isoform X1 [K17454]
- Prkcb (110559612): protein kinase C beta type isoform X1 [K19662; EC 2.7.11.13]
- Prkcg (110556016): protein kinase C gamma type [K19663; EC 2.7.11.13]
- Txnrd1 (110550773): thioredoxin reductase 1, cytoplasmic isoform X1 [K22182; EC 1.8.1.9]
- Txnrd2 (110553342): thioredoxin reductase 2, mitochondrial isoform X1 [K22182; EC 1.8.1.9]
- Txnrd3 (110565225): thioredoxin reductase 3 [K22182; EC 1.8.1.9]
- Phf10 (110558799): BRG1-associated factor 45A [K22197]
- Dpf1 (110552541): zinc finger protein neuro-d4/cer-d4 [K22198]
- Dpf3 (110558671): zinc finger protein neuro-d4/cer-d4 [K22198]
- Smad3 (110557887): mothers against decapentaplegic homolog 3 [K23605]
- 110560369: glutathione S-transferase P [K23790; EC 2.5.1.18]
- 110560370: glutathione S-transferase P-like [K23790; EC 2.5.1.18]
